MapMan bin: Amino acid metabolism > degradation > gamma-aminobutyrate (GABA) > gamma-hydroxybutyrate formation
Species: Magnolia biondii
Database: MapMan bin assignment (PLAZA 5.0)
Identifier: 4.2.2.3
Parent bin: Amino acid metabolism > degradation > gamma-aminobutyrate (GABA)
Child terms with annotated genes: Amino acid metabolism > degradation > gamma-aminobutyrate (GABA) > gamma-hydroxybutyrate formation > bifunctional gamma-hydroxybutyrate dehydrogenase and glyoxylate reductase (3)

Amino acid metabolism > degradation > gamma-aminobutyrate (GABA) > gamma-hydroxybutyrate formation > bifunctional gamma-hydroxybutyrate dehydrogenase and glyoxylate reductase (3):
MBI04_g31163_MAGBIO, MBI07_g22519_MAGBIO, MBI07_g30870_MAGBIO
